MapMan bin: Vesicle trafficking > endocytic trafficking > endocytic recycling
Species: Trifolium pratense
Database: MapMan bin assignment (PLAZA 5.0)
Identifier: 22.4.4
Parent bin: Vesicle trafficking > endocytic trafficking
Child terms with annotated genes: Vesicle trafficking > endocytic trafficking > endocytic recycling > regulatory protein (EHD) (10)

Vesicle trafficking > endocytic trafficking > endocytic recycling > regulatory protein (EHD) (10):
- TPR.G13123
- TPR.G18444
- TPR.G20592
- TPR.G25683
- TPR.G25829
- TPR.G25854
- TPR.G32242
- TPR.G33226
- TPR.G36158
- TPR.G37062
